Threonine and Lysine Metabolism in Terriglobus saanensis SP1PR4
Subsystem of EMBL GEMs Terriglobus saanensis SP1PR4, a genome-scale metabolic model of Terriglobus saanensis SP1PR4. It holds 12 reactions and 13 genes.
The model file names no subsystems; reactions are grouped by the subsystem or pathway that their identifiers have in BiGG, VMH, KEGG or MetaCyc, so a group may be only a fragment of its pathway.

reaction | equation | compartment | EC | gene rule | PMID
Aspartate kinase | L-Aspartate + ATP ⇌ 4-Phospho-L-aspartate + ADP | cytosol | 2.7.2.4 | WP_041586414.1 | -
L-allo-threonine dehydrogenase | L-Allo-threonine + NADP+ ⇌ L-2-Amino-3-oxobutanoate + H+ + NADPH | cytosol | 1.1.1.381 | WP_013567404.1 or WP_013570612.1 | -
Homoserine dehydrogenase (NADPH) | L-Homoserine + NADP+ ⇌ L-Aspartate 4-semialdehyde + H+ + NADPH | cytosol | 1.1.1.3 | WP_013569958.1 | -
Dihydrodipicolinate synthase | L-Aspartate 4-semialdehyde + Pyruvate → 2,3-Dihydrodipicolinate + H+ + 2 H2O | cytosol | - | WP_013567419.1 | -
Dihydrodipicolinate reductase (NADPH) | 2,3-Dihydrodipicolinate + H+ + NADPH → NADP+ + 2,3,4,5-Tetrahydrodipicolinate | cytosol | 1.3.1.26 | WP_013567424.1 | -
Tetrahydrodipicolinate succinylase | H2O + Succinyl-CoA + 2,3,4,5-Tetrahydrodipicolinate → CoA + N-Succinyl-2-L-amino-6-oxoheptanedioate | cytosol | 2.3.1.117 | WP_013567414.1 | -
Succinyldiaminopimelate transaminase | 2-Oxoglutarate + N-Succinyl-LL-2,6-diaminoheptanedioate ⇌ L-Glutamate + N-Succinyl-2-L-amino-6-oxoheptanedioate | cytosol | 2.6.1.17 | WP_013570681.1 | -
Homoserine kinase | ATP + L-Homoserine → ADP + H+ + O-Phospho-L-homoserine | cytosol | 2.7.1.39 | WP_013567750.1 | -
Threonine synthase | H2O + O-Phospho-L-homoserine → Phosphate + L-Threonine | cytosol | 4.2.3.1 | WP_013567749.1 | -
Succinyl-diaminopimelate desuccinylase | H2O + N-Succinyl-LL-2,6-diaminoheptanedioate → LL-2,6-Diaminoheptanedioate + Succinate | cytosol | 3.5.1.18 | WP_013566813.1 | -
Diaminopimelate epimerase | LL-2,6-Diaminoheptanedioate ⇌ Meso-2,6-Diaminoheptanedioate | cytosol | 5.1.1.7 | WP_013567280.1 | -
Diaminopimelate decarboxylase | Meso-2,6-Diaminoheptanedioate + H+ → CO2 + L-Lysine | cytosol | 4.1.1.20 | WP_013568067.1 | -